Sterol biosynthesis in Capsicum annuum

Class: Steroid biosynthesis. Proteins placed by automatic annotation (unreviewed entries).

Member: 24-methylenesterol C-methyltransferase (EC 2.1.1.143). Genes: T459_26757 (A0A1U8EK80)
  24-methylidenelophenol + S-adenosyl-L-methionine = (Z)-24-ethylidenelophenol + S-adenosyl-L-homocysteine + H(+) [RHEA:21044]
Other members. Genes: T459_26492 (A0A1U8ENF4), T459_32175 (A0A2G2Y2W1), T459_02559 (A0A2G3AKB1)
